A KEGG organism pathway
Organism: Burkholderia anthina (Prokaryotes > Bacteria > Betaproteobacteria > Burkholderia)
Genes are placed on KEGG's reference pathway by orthology. The organism may not use every step.
Only part of this genome's gene assignments is listed here.

Reactions:
- Nitrite => Ammonia. Ammonia + 3 NAD+ + 2 H2O <=> Nitrite + 3 NADH + 3 H+ (R00787, EC 1.7.1.15). Catalysed by nitrite reductase (NADH) large subunit: nirB (JFN94_26395); nitrite reductase (NADH) small subunit: nirD (JFN94_26390).
- Ammonia => L-Glutamine. ATP + L-Glutamate + Ammonia <=> ADP + Orthophosphate + L-Glutamine (R00253, EC 6.3.1.2). Catalysed by glutamine synthetase: glnA (JFN94_10945), JFN94_15295.
- L-Glutamate <=> Ammonia. L-Glutamate + NADP+ + H2O <=> 2-Oxoglutarate + Ammonia + NADPH + H+ (R00248, EC 1.4.1.13). Catalysed by glutamate synthase (NADPH) large chain: JFN94_01640.
- L-Glutamine => L-Glutamate. 2 L-Glutamate + NADP+ <=> L-Glutamine + 2-Oxoglutarate + NADPH + H+ (R00114, EC 1.4.1.13). Catalysed by glutamate synthase (NADPH) large chain: JFN94_01640.
- CO2 => HCO3-. HCO3- + H+ <=> CO2 + H2O (R10092, EC 4.2.1.1). Catalysed by carbonic anhydrase: JFN94_11605, can (JFN94_15010).

This pathway is Nitrogen metabolism - Burkholderia anthina.
KEGG pathway bann00910
Class: Metabolism > Energy metabolism
